MapMan bin: RNA biosynthesis > DNA-dependent RNA polymerase (Pol) complexes > Pol I catalytic components > subunit 2
Species: Malus domestica
Database: MapMan bin assignment (PLAZA 5.0)
Identifier: 15.1.1.2
Parent bin: RNA biosynthesis > DNA-dependent RNA polymerase (Pol) complexes > Pol I catalytic components

Genes assigned to this bin (1):
- MD08G1237100
